One subsystem of EMBL GEMs Listeria fleischmannii subsp coloradonensis TTU M1 001, a genome-scale metabolic model of Listeria fleischmannii subsp coloradonensis TTU M1 001: 86 reactions and 85 genes.
The model file names no subsystems; reactions are grouped by the subsystem or pathway that their identifiers have in BiGG, VMH, KEGG or MetaCyc, so a group may be only a fragment of its pathway.

- H+ [extracellular space] + 2 Hydroxymethyl phenol [extracellular space] ⇌ H+ [cytosol] + 2 Hydroxymethyl phenol [cytosol]. 2  hydroxymethyl phenol transport inout via proton symport, no gene assigned.
- H+ [extracellular space] + 2-Phosphoglycolate [extracellular space] ⇌ 2-Phosphoglycolate [cytosol] + H+ [cytosol]. 2 Phosphoglycolate transport inout via proton symport, no gene assigned.
- L Arabinitol [extracellular space] ⇌ L Arabinitol [cytosol]. L arabinitol transport via passive diffusion, no gene assigned.
- Phosphoenolpyruvate [cytosol] + N-Acetyl-D-glucosamine [extracellular space] → N-Acetyl-D-glucosamine 6-phosphate [cytosol] + Pyruvate [cytosol]. N-Acetyl-D-glucosamine transport via PEP:Pyr PTS, encoded by WP_007472257.1 and WP_007543625.1 and WP_007546391.1.
- ATP [cytosol] + H2O [cytosol] + L-Arabinose [extracellular space] → ADP [cytosol] + L-Arabinose [cytosol] + H+ [cytosol] + Phosphate [cytosol]. L-arabinose transport via ABC system (EC 3.6.3.17), encoded by WP_007473617.1 and WP_007547051.1 and WP_007547052.1.
- L-Arabinose [extracellular space] + H+ [extracellular space] ⇌ L-Arabinose [cytosol] + H+ [cytosol]. L-arabinose transport via proton symport, encoded by WP_007546025.1.
- Phosphoenolpyruvate [cytosol] + Arbutin [extracellular space] → Arbutin 6-phosphate [cytosol] + Pyruvate [cytosol]. Arbutin transport via PEPPyr PTS, encoded by WP_007472257.1 and WP_007543625.1 and WP_007544182.1.
- ATP [cytosol] + Calcium [cytosol] + H2O [cytosol] → ADP [cytosol] + H+ [cytosol] + Phosphate [cytosol] + Calcium [extracellular space]. Calcium efflux  via ABC system (EC 3.6.3, 3.6.3.8), encoded by WP_007547467.1.
- ATP [cytosol] + Cadmium [cytosol] + H2O [cytosol] → ADP [cytosol] + H+ [cytosol] + Phosphate [cytosol] + Cadmium [extracellular space]. Cadmium transport out via ABC system (EC 3.6.3.46), encoded by WP_007542749.1 or WP_007545322.1.
- Cadmium [cytosol] + H+ [extracellular space] + Potassium [extracellular space] → H+ [cytosol] + Potassium [cytosol] + Cadmium [extracellular space]. Cadminum transport out via antiport, encoded by WP_007542965.1.
- Phosphoenolpyruvate [cytosol] + Cellobiose [extracellular space] → Pyruvate [periplasm] + 6pgg c [cytosol]. Cellobiose transport via PEP:Pyr PTS, encoded by WP_007545469.1.
- ATP [cytosol] + H2O [cytosol] + Choline [extracellular space] → ADP [cytosol] + Choline [cytosol] + H+ [cytosol] + Phosphate [cytosol]. Choline transport via ABC system, encoded by WP_007547935.1 and WP_007547936.1.
- ATP [cytosol] + H2O [cytosol] + Choline sulfate [extracellular space] → ADP [cytosol] + H+ [cytosol] + Phosphate [cytosol] + Choline sulfate [cytosol]. Choline sulfate transport in via ABC system, no gene assigned.
- H+ [cytosol] + 2 Chloride [extracellular space] ⇌ 2 Chloride [cytosol] + H+ [extracellular space]. Chloride transport via proton antiport (2:1) (periplasm), no gene assigned.
- ATP [cytosol] + H2O [cytosol] + Co2+ [extracellular space] → ADP [cytosol] + Co2+ [cytosol] + H+ [cytosol] + Phosphate [cytosol]. Cobalt transport via ABC system, encoded by WP_007542970.1 and WP_007542972.1 and WP_007542974.1.
- Cytosine [extracellular space] + H+ [extracellular space] → Cytosine [cytosol] + H+ [cytosol]. Cytosine transport in via proton symport, encoded by WP_007544620.1.
- ATP [cytosol] + Cu2+ [cytosol] + H2O [cytosol] → ADP [cytosol] + H+ [cytosol] + Phosphate [cytosol] + Cu2+ [extracellular space]. Copper export via ATPase (EC 3.6.3.4), encoded by WP_007543477.1 or WP_007543479.1 or WP_007543502.1 or WP_007544854.1.
- D-Alanine [extracellular space] + H+ [extracellular space] ⇌ D-Alanine [cytosol] + H+ [cytosol]. D-alanine transport via proton symport, encoded by WP_007547655.1.
- ATP [cytosol] + H2O [cytosol] + Cys-Gly [extracellular space] → ADP [cytosol] + Cys-Gly [cytosol] + H+ [cytosol] + Phosphate [cytosol]. Dipeptide transport via ABC system  cgly, encoded by WP_007474627.1 and WP_007474629.1 and WP_007474631.1 and WP_007545891.1.
- H+ [extracellular space] + D-Serine [extracellular space] ⇌ H+ [cytosol] + D-Serine [cytosol]. D-serine transport via proton symport, encoded by WP_007547655.1.
- ATP [cytosol] + H2O [cytosol] + Fe2+ [extracellular space] → ADP [cytosol] + Fe2+ [cytosol] + H+ [cytosol] + Phosphate [cytosol]. Iron (II) transport via ABC system, encoded by WP_007544033.1 or WP_007546956.1 or WP_007547612.1.
- Phosphoenolpyruvate [cytosol] + D-Fructose [extracellular space] → D-Fructose 1-phosphate [cytosol] + Pyruvate [cytosol]. D-fructose transport via PEP:Pyr PTS, encoded by WP_007544658.1 or WP_007545170.1 or (WP_007472257.1 and WP_007543625.1 and WP_007544658.1).
- Fumarate [extracellular space] + H+ [extracellular space] ⇌ Fumarate [cytosol] + H+ [cytosol]. Fumarate reversible transport via symport, encoded by WP_007472102.1.
- D-Galactose [extracellular space] + H+ [extracellular space] → D-Galactose [cytosol] + H+ [cytosol]. D galactose transport in via proton symport, encoded by WP_007546025.1.
- Phosphoenolpyruvate [cytosol] + Galactitol [extracellular space] → Galactitol 1-phosphate [cytosol] + Pyruvate [cytosol]. Galactitol transport via PEP:Pyr PTS, encoded by WP_007476945.1 and WP_007544655.1 and WP_007547746.1.
- D-Galacturonate [extracellular space] + H+ [extracellular space] ⇌ D-Galacturonate [cytosol] + H+ [cytosol]. D-galacturonate transport via proton symport, reversible, encoded by WP_007547990.1.
- Phosphoenolpyruvate [cytosol] + D-Glucosamine [extracellular space] → D-Glucosamine 6-phosphate [cytosol] + Pyruvate [cytosol]. D-glucosamine transport via PEP:Pyr PTS, encoded by WP_007472257.1 and WP_007476973.1 and WP_007543625.1.
- D-Gluconate [extracellular space] + H+ [extracellular space] ⇌ D-Gluconate [cytosol] + H+ [cytosol]. D-gluconate transport via proton symport, reversible, no gene assigned.
- D-Glucuronate [extracellular space] + H+ [extracellular space] ⇌ D-Glucuronate [cytosol] + H+ [cytosol]. D-glucuronate transport via proton symport, reversible, encoded by WP_007547990.1.
- ATP [cytosol] + H2O [cytosol] + L-Glutamine [extracellular space] → ADP [cytosol] + L-Glutamine [cytosol] + H+ [cytosol] + Phosphate [cytosol]. L-glutamine transport via ABC system (EC 3.6.3.21), encoded by WP_007545495.1 and WP_007545497.1 and WP_007545499.1.
- ATP [cytosol] + H2O [cytosol] + L-Glutamate [extracellular space] → ADP [cytosol] + L-Glutamate [cytosol] + H+ [cytosol] + Phosphate [cytosol]. L-glutamate transport via ABC system (EC 3.6.3.21), encoded by WP_007544901.1 and WP_007544904.1.
- L-Glutamate [extracellular space] + H+ [extracellular space] ⇌ L-Glutamate [cytosol] + H+ [cytosol]. L glutamate transport via proton symport  reversible, encoded by WP_007472102.1.
- L-Glutamate [extracellular space] + Sodium [extracellular space] → L-Glutamate [cytosol] + Sodium [cytosol]. Na+/glutamate symport, encoded by WP_007472102.1 or WP_007546659.1.
- ATP [cytosol] + H2O [cytosol] + Glycine betaine [extracellular space] → ADP [cytosol] + Glycine betaine [cytosol] + H+ [cytosol] + Phosphate [cytosol]. Glycine betaine transport via ABC system, encoded by WP_007547935.1 and WP_007547936.1.
- Glycine betaine [extracellular space] + H+ [extracellular space] ⇌ Glycine betaine [cytosol] + H+ [cytosol]. Glycine betaine transport via proton symport, reversible, no gene assigned.
- Phosphate [cytosol] + Glycerol 3-phosphate [extracellular space] → Glycerol 3-phosphate [cytosol] + Phosphate [extracellular space]. Glycerol-3-phosphate : phosphate antiporter, no gene assigned.
- Glycerol [extracellular space] → Glycerol [cytosol]. Glycerol transport via uniport (facilitated diffusion), encoded by WP_007544025.1.
- Hg2+ [extracellular space] ⇌ Hg2+ [cytosol]. Mercury transport, encoded by WP_007543477.1.
- H+ [extracellular space] + 4-Hydroxyphenylacetate [extracellular space] ⇌ H+ [cytosol] + 4-Hydroxyphenylacetate [cytosol]. Ydroxyphenylacetate transport in via proton symporter, no gene assigned.
- H+ [extracellular space] + Hydroquinone [extracellular space] ⇌ H+ [cytosol] + Hydroquinone [cytosol]. Hydroquinone transport inout via proton symport, no gene assigned.
- Indole 3 acetaldehyde [cytosol] ⇌ Indole 3 acetaldehyde [extracellular space]. Indoleacetaldehyde transport  extracellular, no gene assigned.
- H+ [extracellular space] + L-Isoleucine [extracellular space] ⇌ H+ [cytosol] + L-Isoleucine [cytosol]. L isoleucine reversible transport via proton symport, encoded by WP_007547207.1.
- H+ [extracellular space] + Inosine [extracellular space] → H+ [cytosol] + Inosine [cytosol]. Inosine transport in via proton symport, no gene assigned.
- H+ [extracellular space] + Myo-Inositol [extracellular space] ⇌ H+ [cytosol] + Myo-Inositol [cytosol]. Inositol transport in via proton symport, encoded by WP_007543672.1 or WP_007547960.1.
- Potassium [extracellular space] → Potassium [cytosol]. Potassium transport via uniport (facilitated diffusion), encoded by WP_007544860.1.
- ATP [cytosol] + H2O [cytosol] + Lactose [extracellular space] → ADP [cytosol] + H+ [cytosol] + Lactose [cytosol] + Phosphate [cytosol]. Lactose transport via ABC system (import), encoded by WP_007475348.1 and WP_007543998.1 and WP_007547052.1.
- H+ [extracellular space] + L-Leucine [extracellular space] ⇌ H+ [cytosol] + L-Leucine [cytosol]. L leucine reversible transport via proton symport, encoded by WP_007547207.1.
- H+ [extracellular space] + L-Malate [extracellular space] ⇌ H+ [cytosol] + L-Malate [cytosol]. L malate reversible transport via proton symport, encoded by WP_007472102.1.
- ATP [cytosol] + H2O [cytosol] + Maltose [extracellular space] → ADP [cytosol] + H+ [cytosol] + Maltose [cytosol] + Phosphate [cytosol]. Maltose transport via ABC system (EC 3.6.3.19), encoded by WP_007475449.1 and WP_007544460.1 and WP_007544463.1.
- Phosphoenolpyruvate [cytosol] + Maltose [extracellular space] → Maltose 6'-phosphate [cytosol] + Pyruvate [cytosol]. Maltose transport via PEP:Pyr PTS, encoded by WP_007472257.1 and WP_007543625.1 and WP_007547405.1.
- H+ [extracellular space] + D-Mannose 1-phosphate [extracellular space] ⇌ H+ [cytosol] + D-Mannose 1-phosphate [cytosol]. MAN1P transport inout via proton symport, no gene assigned.
- Phosphoenolpyruvate [cytosol] + D-Mannose [extracellular space] → D-Mannose 6-phosphate [cytosol] + Pyruvate [cytosol]. D-mannose transport via PEP:Pyr PTS, encoded by WP_007545168.1 or (WP_007472257.1 and WP_007543625.1 and WP_007545168.1).
- ATP [cytosol] + H2O [cytosol] + L-Methionine [extracellular space] → ADP [cytosol] + H+ [cytosol] + L-Methionine [cytosol] + Phosphate [cytosol]. L-methionine transport via ABC system, encoded by (WP_007477361.1 and WP_007542922.1 and WP_007548242.1) or (WP_007548242.1 and WP_007548244.1 and WP_050947536.1).
- ATP [cytosol] + H2O [cytosol] + L Methionine S oxide [extracellular space] → ADP [cytosol] + H+ [cytosol] + Phosphate [cytosol] + L Methionine S oxide [cytosol]. L methionine S oxide transport via ABC system, encoded by WP_007477361.1 and WP_007542922.1 and WP_007548242.1.
- ATP [cytosol] + H2O [cytosol] + L methionine R oxide [extracellular space] → ADP [cytosol] + H+ [cytosol] + Phosphate [cytosol] + L methionine R oxide [cytosol]. L methionine R oxide transport via ABC system, encoded by WP_007477361.1 and WP_007542922.1 and WP_007548242.1.
- ATP [cytosol] + H2O [cytosol] + Magnesium [extracellular space] → ADP [cytosol] + H+ [cytosol] + Magnesium [cytosol] + Phosphate [cytosol]. Magnesium transport via ABC system (EC 3.6.3.2), encoded by WP_007545363.1.
- Magnesium [extracellular space] → Magnesium [cytosol]. Magnesium transport in/out via permease (no H+), encoded by WP_007543154.1.
- ATP [cytosol] + H2O [cytosol] + Mn2+ [extracellular space] → ADP [cytosol] + H+ [cytosol] + Mn2+ [cytosol] + Phosphate [cytosol]. Manganese transport via ABC system (EC 3.6.3.35), encoded by WP_007547270.1 or (WP_007545810.1 and WP_007548849.1).
- H+ [extracellular space] + Mn2+ [extracellular space] → H+ [cytosol] + Mn2+ [cytosol]. Manganese transport in via proton symport, encoded by WP_007545316.1.
- ATP [cytosol] + H2O [cytosol] + Methanesulfonate [extracellular space] → ADP [cytosol] + H+ [cytosol] + Methanesulfonate [cytosol] + Phosphate [cytosol]. Methanesulfonate transport via ABC system, no gene assigned.
- H+ [extracellular space] + Nitrate [extracellular space] → H+ [cytosol] + Nitrate [cytosol]. Nitrate transport in via proton symport, encoded by WP_007543928.1.
- H+ [periplasm] + Octadecanoate (n-C18:0) [periplasm] → H+ [cytosol] + Octadecanoate (n-C18:0) [cytosol]. Octadecanoate transport via proton symport, no gene assigned.
- H+ [periplasm] + Octadecenoate (n-C18:1) [periplasm] → H+ [cytosol] + Octadecenoate (n-C18:1) [cytosol]. Octadecenoate transport via proton symport, no gene assigned.
- H+ [extracellular space] + L Ornithine [extracellular space] → H+ [cytosol] + L Ornithine [cytosol]. Ornithine transport in via proton symport, encoded by WP_007546904.1.
- ATP [cytosol] + H2O [cytosol] + Phosphate [extracellular space] → ADP [cytosol] + H+ [cytosol] + 2 Phosphate [cytosol]. Phosphate transport via ABC system (EC 3.6.3.27), encoded by WP_007474062.1 or (WP_007474062.1 and WP_007545327.1 and WP_007545328.1 and WP_007545329.1 and WP_007545330.1).
- ATP [cytosol] + H2O [cytosol] + L-Proline [extracellular space] → ADP [cytosol] + H+ [cytosol] + Phosphate [cytosol] + L-Proline [cytosol]. L-proline transport via ABC system, encoded by WP_007547935.1 and WP_007547936.1.
- H+ [extracellular space] + D-O-Phosphoserine [extracellular space] ⇌ H+ [cytosol] + D-O-Phosphoserine [cytosol]. D O Phosphoserine transport inout via proton symport, no gene assigned.
- H+ [extracellular space] + Riboflavin [extracellular space] → H+ [cytosol] + Riboflavin [cytosol]. Riboflavin transport in via proton symport, encoded by WP_007544119.1.
- Phosphoenolpyruvate [cytosol] + Salicin [extracellular space] → Pyruvate [cytosol] + Salicin 6-phosphate [cytosol]. Salicin transport via PEP:Pyr PTS, encoded by WP_007472257.1 and WP_007543625.1 and WP_007544182.1.
- H+ [extracellular space] + L-Serine [extracellular space] ⇌ H+ [cytosol] + L-Serine [cytosol]. L serine reversible transport via proton symport, encoded by WP_007547655.1.
- ATP [cytosol] + H2O [cytosol] + Spermidine [extracellular space] → ADP [cytosol] + H+ [cytosol] + Phosphate [cytosol] + Spermidine [cytosol]. Spermidine transport via ABC system (EC 3.6.3.31), encoded by WP_007477641.1 and WP_007477645.1 and WP_007545046.1 and WP_007545049.1.
- Sulfur [extracellular space] ⇌ Sulfur [cytosol]. Sulfur diffusion, spontaneous (no gene).
- H+ [cytosol] + Succinate [cytosol] → H+ [extracellular space] + Succinate [extracellular space]. Succinate efflux via proton symport, encoded by WP_007547727.1.
- Phosphoenolpyruvate [cytosol] + Trehalose [extracellular space] → Pyruvate [cytosol] + Alpha,alpha'-Trehalose 6-phosphate [cytosol]. Trehalose transport via PEP:Pyr PTS (EC 2.7.1.69), no gene assigned.
- H+ [extracellular space] + Uracil [extracellular space] → H+ [cytosol] + Uracil [cytosol]. Uracil transport in via proton symport, encoded by WP_007545977.1.
- H+ [extracellular space] + Urate [extracellular space] ⇌ H+ [cytosol] + Urate [cytosol]. Urate permease, encoded by WP_007545899.1.
- H+ [extracellular space] + L-Valine [extracellular space] ⇌ H+ [cytosol] + L-Valine [cytosol]. L valine reversible transport via proton symport, encoded by WP_007547207.1.
- H+ [extracellular space] + Xanthine [extracellular space] → H+ [cytosol] + Xanthine [cytosol]. Xanthine transport in via proton symport, encoded by WP_007545899.1.
- H+ [extracellular space] + D-Xylose [extracellular space] → H+ [cytosol] + D-Xylose [cytosol]. D-xylose transport in via proton symport, encoded by WP_007546025.1 or WP_007547221.1.
- Formate [extracellular space] + H+ [extracellular space] → Formate [cytosol] + H+ [cytosol]. Formate transport in via proton symport, encoded by WP_007473511.1.
- Formate [cytosol] + H+ [extracellular space] → H+ [cytosol] + Formate [extracellular space]. Formate transport out via proton antiport, encoded by WP_007473511.1.
- H+ [extracellular space] + Nitrite [extracellular space] ⇌ H+ [cytosol] + Nitrite [cytosol]. Nitrite transport in via proton symport, reversible, encoded by WP_007473511.1.
- Nitrite [cytosol] + H+ [extracellular space] → H+ [cytosol] + Nitrite [extracellular space]. Nitrite transport out via proton antiport, encoded by WP_007543928.1.
- Nitrite [cytosol] + Nitrate [extracellular space] → Nitrate [cytosol] + Nitrite [extracellular space]. Nitrate transport in via nitrite antiport, encoded by WP_007543928.1.
- Zinc [cytosol] + H+ [extracellular space] + Potassium [extracellular space] → H+ [cytosol] + Potassium [cytosol] + Zinc [extracellular space]. Zinc transport out via antiport, encoded by WP_007542965.1.
- ATP [cytosol] + H2O [cytosol] + Zinc [extracellular space] → ADP [cytosol] + H+ [cytosol] + Phosphate [cytosol] + Zinc [cytosol]. Zinc transport via ABC system (EC 3.6.3.5), encoded by WP_007547270.1 or (WP_007545810.1 and WP_007548849.1).

Genes: WP_007472257.1, WP_007543625.1, WP_007546391.1, WP_007473617.1, WP_007547051.1, WP_007547052.1, WP_007546025.1, WP_007544182.1, WP_007547467.1, WP_007542749.1, WP_007545322.1, WP_007542965.1, WP_007545469.1, WP_007547935.1, WP_007547936.1, WP_007542970.1, WP_007542972.1, WP_007542974.1, WP_007544620.1, WP_007543477.1, WP_007543479.1, WP_007543502.1, WP_007544854.1, WP_007547655.1, WP_007474627.1, WP_007474629.1, WP_007474631.1, WP_007545891.1, WP_007544033.1, WP_007546956.1, WP_007547612.1, WP_007473511.1, WP_007544658.1, WP_007545170.1, WP_007472102.1, WP_007476945.1, WP_007544655.1, WP_007547746.1, WP_007547990.1, WP_007476973.1, WP_007545495.1, WP_007545497.1, WP_007545499.1, WP_007544901.1, WP_007544904.1, WP_007546659.1, WP_007544025.1, WP_007547207.1, WP_007543672.1, WP_007547960.1, WP_007544860.1, WP_007475348.1, WP_007543998.1, WP_007475449.1, WP_007544460.1, WP_007544463.1, WP_007547405.1, WP_007545168.1, WP_007477361.1, WP_007542922.1, WP_007548242.1, WP_007548244.1, WP_050947536.1, WP_007545363.1, WP_007543154.1, WP_007547270.1, WP_007545810.1, WP_007548849.1, WP_007545316.1, WP_007543928.1, WP_007546904.1, WP_007474062.1, WP_007545327.1, WP_007545328.1, WP_007545329.1, WP_007545330.1, WP_007544119.1, WP_007477641.1, WP_007477645.1, WP_007545046.1, WP_007545049.1, WP_007547727.1, WP_007545977.1, WP_007545899.1, WP_007547221.1

Subsystem: Transport